A KEGG organism pathway
Organism: Wolbachia endosymbiont of Aedes albopictus (Prokaryotes > Bacteria > Alphaproteobacteria > Wolbachia)
Derived from the reference map by orthology, which does not show that the pathway is active here.

Reactions:
  D-Alanine => D-Alanyl-D-alanine. ATP + 2 D-Alanine <=> ADP + Orthophosphate + D-Alanyl-D-alanine (R01150, EC 6.3.2.4). Catalysed by D-alanine-D-alanine ligase: NHG98_01595.
  D-Glutamine => D-Glutamate. D-Glutamine + H2O <=> D-Glutamate + Ammonia (R01579, EC 3.5.1.2). Catalysed by phosphoribosylformylglycinamidine synthase subunit PurQ / glutaminase: NHG98_01110.
  D-Glutamate => UDP-N-acetylmuramoyl-L-alanyl-D-glutamate. ATP + UDP-N-acetylmuramoyl-L-alanine + D-Glutamate <=> ADP + Orthophosphate + UDP-N-acetylmuramoyl-L-alanyl-D-glutamate (R02783, EC 6.3.2.9). Catalysed by UDP-N-acetylmuramoylalanine--D-glutamate ligase: NHG98_03465.
  L-Glutamate <=> D-Glutamate (R00260, EC 5.1.1.3). Catalysed by alanine/glutamate racemase: metC (NHG98_01405).
  LL-2,6-Diaminoheptanedioate <=> meso-2,6-Diaminoheptanedioate (R02735, EC 5.1.1.7). Catalysed by diaminopimelate epimerase: dapF (NHG98_06115).

This pathway is D-Amino acid metabolism - Wolbachia endosymbiont of Aedes albopictus.
KEGG pathway weq00470
Class: Metabolism > Metabolism of other amino acids
